IMP biosynthesis via de novo pathway in Morganella psychrotolerans

Class: Purine metabolism. Proteins placed by automatic annotation (unreviewed entries).

Sub-pathway: IMP from 5-formamido-1-(5-phospho-D-ribosyl)imidazole-4-carboxamide
Step 1 of 1: IMP cyclohydrolase (EC 3.5.4.10); phosphoribosylaminoimidazolecarboxamide formyltransferase (EC 2.1.2.3). Genes: purH (AYY18_18705, A0A1B8HLU8)
  IMP + H2O = 5-formamido-1-(5-phospho-D-ribosyl)imidazole-4-carboxamide [RHEA:18445]
  (6R)-10-formyltetrahydrofolate + 5-amino-1-(5-phospho-beta-D-ribosyl)imidazole-4-carboxamide = 5-formamido-1-(5-phospho-D-ribosyl)imidazole-4-carboxamide + (6S)-5,6,7,8-tetrahydrofolate [RHEA:22192]

Sub-pathway: N(1)-(5-phospho-D-ribosyl)glycinamide from 5-phospho-alpha-D-ribose 1-diphosphate
Step 1 of 2: amidophosphoribosyltransferase (EC 2.4.2.14). Genes: purF (AYY18_01735, A0A1B8HUD5)
  5-phospho-beta-D-ribosylamine + L-glutamate + diphosphate = 5-phospho-alpha-D-ribose 1-diphosphate + L-glutamine + H2O [RHEA:14905]
Step 2 of 2: phosphoribosylamine--glycine ligase (EC 6.3.4.13). Genes: purD (AYY18_18700, A0A1B8HLL9)
  5-phospho-beta-D-ribosylamine + glycine + ATP = N(1)-(5-phospho-beta-D-ribosyl)glycinamide + ADP + phosphate + H(+) [RHEA:17453]

Sub-pathway: N(2)-formyl-N(1)-(5-phospho-D-ribosyl)glycinamide from N(1)-(5-phospho-D-ribosyl)glycinamide (10-formyl THF route)
Step 1 of 1: phosphoribosylglycinamide formyltransferase 1 (EC 2.1.2.2). Genes: purN (AYY18_01350, A0A1B8HUI5)
  N(1)-(5-phospho-beta-D-ribosyl)glycinamide + (6R)-10-formyltetrahydrofolate = N(2)-formyl-N(1)-(5-phospho-beta-D-ribosyl)glycinamide + (6S)-5,6,7,8-tetrahydrofolate + H(+) [RHEA:15053]

Sub-pathway: N(2)-formyl-N(1)-(5-phospho-D-ribosyl)glycinamide from N(1)-(5-phospho-D-ribosyl)glycinamide (formate route)
Step 1 of 1: phosphoribosylglycinamide formyltransferase 2 (EC 6.3.1.21). Genes: purT (AYY18_06950, A0A1B8HAX6)
  N(1)-(5-phospho-beta-D-ribosyl)glycinamide + formate + ATP = N(2)-formyl-N(1)-(5-phospho-beta-D-ribosyl)glycinamide + ADP + phosphate + H(+) [RHEA:24829]

Sub-pathway: 5-amino-1-(5-phospho-D-ribosyl)imidazole from N(2)-formyl-N(1)-(5-phospho-D-ribosyl)glycinamide
Step 1 of 2: phosphoribosylformylglycinamidine synthase (EC 6.3.5.3). Genes: purL (AYY18_05230, A0A1B8HEW7)
  N(2)-formyl-N(1)-(5-phospho-beta-D-ribosyl)glycinamide + L-glutamine + ATP + H2O = 2-formamido-N(1)-(5-O-phospho-beta-D-ribosyl)acetamidine + L-glutamate + ADP + phosphate + H(+) [RHEA:17129]
Step 2 of 2: phosphoribosylformylglycinamidine cyclo-ligase (EC 6.3.3.1). Genes: purM (AYY18_01345, A0A1B8HUM4)
  2-formamido-N(1)-(5-O-phospho-beta-D-ribosyl)acetamidine + ATP = 5-amino-1-(5-phospho-beta-D-ribosyl)imidazole + ADP + phosphate + H(+) [RHEA:23032]

Sub-pathway: 5-amino-1-(5-phospho-D-ribosyl)imidazole-4-carboxylate from 5-amino-1-(5-phospho-D-ribosyl)imidazole (N5-CAIR route)
Step 1 of 2: 5-(carboxyamino)imidazole ribonucleotide synthase (EC 6.3.4.18). Genes: purK (AYY18_18805, A0A1B8HL38)
  5-amino-1-(5-phospho-beta-D-ribosyl)imidazole + hydrogencarbonate + ATP = 5-carboxyamino-1-(5-phospho-D-ribosyl)imidazole + ADP + phosphate + 2 H(+) [RHEA:19317]
Step 2 of 2: 5-(carboxyamino)imidazole ribonucleotide mutase (EC 5.4.99.18). Genes: purE (AYY18_18810, A0A1B8HL75)
  5-carboxyamino-1-(5-phospho-D-ribosyl)imidazole + H(+) = 5-amino-1-(5-phospho-D-ribosyl)imidazole-4-carboxylate [RHEA:13193]

Sub-pathway: 5-amino-1-(5-phospho-D-ribosyl)imidazole-4-carboxamide from 5-amino-1-(5-phospho-D-ribosyl)imidazole-4-carboxylate
Step 1 of 2: phosphoribosylaminoimidazolesuccinocarboxamide synthase (EC 6.3.2.6). Genes: purC (AYY18_01245, A0A1B8HUF9)
  5-amino-1-(5-phospho-D-ribosyl)imidazole-4-carboxylate + L-aspartate + ATP = (2S)-2-[5-amino-1-(5-phospho-beta-D-ribosyl)imidazole-4-carboxamido]succinate + ADP + phosphate + 2 H(+) [RHEA:22628]
Step 2 of 2: adenylosuccinate lyase (EC 4.3.2.2). Genes: AYY18_05345 (A0A1B8HF02)
  (2S)-2-[5-amino-1-(5-phospho-beta-D-ribosyl)imidazole-4-carboxamido]succinate = 5-amino-1-(5-phospho-beta-D-ribosyl)imidazole-4-carboxamide + fumarate [RHEA:23920]
  N(6)-(1,2-dicarboxyethyl)-AMP = fumarate + AMP [RHEA:16853]

Sub-pathway: formate from 10-formyl-5,6,7,8-tetrahydrofolate
Step 1 of 1: formyltetrahydrofolate deformylase (EC 3.5.1.10). Genes: purU (AYY18_12070, A0A1B8H0Y4)
  (6R)-10-formyltetrahydrofolate + H2O = (6S)-5,6,7,8-tetrahydrofolate + formate + H(+) [RHEA:19833]
